Fructose and mannose metabolism in Selenomonas infelix ATCC 43532
Subsystem of AGORA2 Selenomonas infelix ATCC 43532, a genome-scale metabolic model of Selenomonas infelix ATCC 43532, version 2.01. It holds 9 reactions and 12 genes.

reaction | equation | compartment | EC | gene rule | PMID
D-Fructose 1-Phosphate D-Glyceraldehyde-3-Phosphate-Lyase | D-Fructose 1-phosphate ⇌ Dihydroxyacetone phosphate + D-Glyceraldehyde | cytosol | 4.1.2.13 | HMPREF9334_RS02845 | -
Hexokinase (D-Fructose:ATP) | ATP + D-Fructose → ADP + D-Fructose 6-phosphate + H+ | cytosol | 2.7.1.1, 2.7.1.4 | - | -
mannitol-1-phosphate 5-dehydrogenase | D-Mannitol 1-phosphate + NAD+ ⇌ D-Fructose 6-phosphate + H+ + NADH | cytosol | 1.1.1.17 | HMPREF9334_RS00395 | -
Mannose-6-Phosphate Isomerase | D-Mannose 6-phosphate ⇌ D-Fructose 6-phosphate | cytosol | 5.3.1.8 | HMPREF9334_RS10125 or HMPREF9334_RS00425 or HMPREF9334_RS00995 | -
sorbitol-6-phosphate dehydrogenase | NAD+ + D-Sorbitol 6-phosphate ⇌ D-Fructose 6-phosphate + H+ + NADH | cytosol | 1.1.1.140 | HMPREF9334_RS07025 or HMPREF9334_RS07050 | -
Mannose-1-Phosphate Guanylyltransferase (GDP) | GDP + H+ + D-Mannose 1-phosphate → GDP-alpha-D-mannose(2-) + phosphate | cytosol | 2.7.7.22 | HMPREF9334_RS09695 | -
GDP-D-Mannose Dehydratase | GDP-alpha-D-mannose(2-) → GDP-4-dehydro-6-deoxy-alpha-D-mannose(2-) + H2O | cytosol | 4.2.1.47 | HMPREF9334_RS09665 | -
Alpha-galactosidase (EC 3.2.1.22) | H2O + mannotriose (beta-1,4) ⇌ D-Galactose + Melibiose | cytosol | 3.2.1.22 | HMPREF9334_RS06845 | -
Phosphomannomutase | D-Mannose 1-phosphate ⇌ D-Mannose 6-phosphate | cytosol | 5.4.2.8 | HMPREF9334_RS09900 or HMPREF9334_RS04980 | -

Genes: HMPREF9334_RS02845, HMPREF9334_RS09665, HMPREF9334_RS00395, HMPREF9334_RS09695, HMPREF9334_RS10125, HMPREF9334_RS00425, HMPREF9334_RS00995, HMPREF9334_RS06845, HMPREF9334_RS09900, HMPREF9334_RS04980, HMPREF9334_RS07025, HMPREF9334_RS07050